# cck
Organism: Xenopus tropicalis

Receptors in cell-cell communication lists:
- cckar: listed by ConnectomeDB2025; inferred from the human pair; PMID 10400673, 10595537, 11300760, 9006937, 9603948
- cckbr: listed by ConnectomeDB2025; inferred from the human pair; PMID 10438490, 12695525, 15001692, 15068617, 15520004, 7681836, 8349705
- gpr83: listed by ConnectomeDB2025; inferred from the human pair; PMID 35605991